Pathway: Lipid and atherosclerosis - Neomonachus schauinslandi (Hawaiian monk seal)
KEGG pathway nsu05417
Organism: Neomonachus schauinslandi (Hawaiian monk seal) (Eukaryotes > Animals > Mammals > Carnivora)
The steps and any description are KEGG's general ones. This genome's genes are matched to them by orthology.
Class: Human Diseases > Cardiovascular disease

## Interactions and regulation (reference wiring, genes placed by orthology)
[Protein]-N(epsilon)-(carboxymethyl)lysine/[Protein]-N(epsilon)-(carboxyethyl)lysine/[Protein]-pyrraline activates OLR1 and AGER.
AGER indirectly activates Hydrogen peroxide/Superoxide.
AGER indirectly activates the complex of RAC1/110572663 [RAC1] + NOX1/CYBB + 110591514 [CYBA] + NCF1 + NCF2 + NCF4.
The complex of RAC1/110572663 [RAC1] + NOX1/CYBB + 110591514 [CYBA] + NCF1 + NCF2 + NCF4 activates Hydrogen peroxide/Superoxide.
Hydrogen peroxide/Superoxide indirectly activates SRC.
SRC activates RAC1/110572663 [RAC1], CDC42/110577050 [CDC42]/123325993 [CDC42] and HRAS group (HRAS, KRAS, NRAS, 123323805 [HRAS]).
SRC indirectly activates JAK2.
JAK2 activates STAT3 by phosphorylation.
HRAS group activates MAPK1/MAPK3 and MAPK13 group (MAPK13, MAPK14, MAPK12, MAPK11).
MAPK13 group indirectly activates NFKB1/RELA.
NFKB1/RELA represses expression of NOS3 and BCL2.
NFKB1/RELA activates SELE, SELP, ICAM1, VCAM1, 110592974 [CCL2], CXCL8, MMP9/110586166 [MMP3], FAS, IL1B, IL6 and TNF.
MAPK1/MAPK3 indirectly activates NFKB1/RELA.
CDC42/110577050 [CDC42]/123325993 [CDC42] activates MAP2K4/MAP2K7 and MAP2K3/MAP2K6.
MAP2K3/MAP2K6 activates MAPK13 group by phosphorylation.
MAP2K4/MAP2K7 activates MAPK9/MAPK8/MAPK10 by phosphorylation.
MAPK9/MAPK8/MAPK10 activates FOS/JUN by phosphorylation.
FOS/JUN induces expression of 110592974 [CCL2], ICAM1 and CXCL8.
RAC1/110572663 [RAC1] activates MAP2K4/MAP2K7 and MAP2K3/MAP2K6.
OLR1 activates ROCK2.
OLR1 binds ARHGEF1.
OLR1 indirectly activates MAPK9/MAPK8/MAPK10, PRKCA and the complex of RAC1/110572663 [RAC1] + NOX1/CYBB + 110591514 [CYBA] + NCF1 + NCF2 + NCF4.
ARHGEF1 activates RHOA/110571294 [RHOA].
RHOA/110571294 [RHOA] activates ROCK2.
ROCK2 inhibits NOS3 by phosphorylation.
PRKCA indirectly activates POU2F1/POU2F2/POU2F3.
POU2F1/POU2F2/POU2F3 induces expression of OLR1, CD40 and CD40LG.
POU2F1/POU2F2/POU2F3 represses expression of 110583893 [CYP1A1]/110571781 [CYP2J].
MAPK9/MAPK8/MAPK10 indirectly inhibits SOD2.
PIK3CB group (PIK3CB, PIK3CD, PIK3CA, PIK3R2, PIK3R1, 110575009 [PIK3R1_2_3]) activates Phosphatidylinositol-3,4,5-trisphosphate.
Phosphatidylinositol-3,4,5-trisphosphate activates AKT1/AKT3/AKT2.
AKT1/AKT3/AKT2 activates BCL2L1 and BCL2.
AKT1/AKT3/AKT2 activates NOS3 by phosphorylation.
AKT1/AKT3/AKT2 inhibits BAX and BAD by phosphorylation.
HSPD1 group (HSPD1, HSPA8, HSPA6, HSPA2, HSPA4, HSP90AA1, HSP90AB1, HSP90B1, 110574245 [HSPA1_6_8], 110586650 [HSPA1_6_8], 110586849 [HSPA1_6_8], 110586850 [HSPA1_6_8], 110586857 [HSPA1_6_8], 110578653 [HSP90A]) activates TLR2/110588386 [TLR2].
TLR2/110588386 [TLR2] activates the complex of MYD88 + TIRAP.
NCF1 indirectly activates Hydrogen peroxide/Superoxide.
LBP binds CD14.
CD14 activates TLR4.
TLR4 activates the complex of MYD88 + TIRAP and TICAM2.
TICAM2 activates TICAM1.
TICAM1 activates the complex of TRAF3 + MIB2/MIB1.
The complex of TRAF3 + MIB2/MIB1 activates TANK.
TANK activates the complex of TBK1 + IKBKE.
The complex of TBK1 + IKBKE activates IRF7 and IRF3 by phosphorylation.
IRF7 induces expression of IFNB1 group (IFNB1, 110587126 [IFNA], 110587131 [IFNA], 123326492 [IFNA], 123326498 [IFNA]).
IRF3 induces expression of IFNB1 group.
LY96 binds TLR4.
MYD88 activates the complex of IRAK1 + TRAF6 + IRAK4.
TRAF6 activates the complex of MAP3K7 + TAB1 + TAB2.
MAP3K7 activates CHUK/IKBKB/IKBKG, MAP2K3/MAP2K6 and MAP2K4/MAP2K7 by phosphorylation.
CHUK/IKBKB/IKBKG phosphorylates NFKBIA.
NFKB1/RELA induces expression of SELE, SELP, ICAM1, VCAM1, 110592974 [CCL2], CXCL8, MMP9/110586166 [MMP3], FAS, IL1B, IL6 and TNF.
CD36 binds LYN.
LYN activates PTK2 and VAV3/VAV2/VAV1.
VAV3/VAV2/VAV1 activates RAC1/110572663 [RAC1].
RAC1/110572663 [RAC1] activates the complex of NOX1/CYBB + 110591514 [CYBA] + NCF1 + NCF2 + NCF4.
The complex of PPARG + RXRA/RXRB/RXRG induces expression of CD36 and PPARG.
TLR2 group (TLR2, TLR4, TLR6, 110588386 [TLR2]) activates the complex of MYD88 + TIRAP.
TLR2 group indirectly activates MAPK1/MAPK3.
MAPK1/MAPK3 indirectly activates RAP1A/RAP1B.
RAP1A/RAP1B activates RAC1/110572663 [RAC1].
OLR1 indirectly activates the complex of NOX1/CYBB + 110591514 [CYBA] + NCF1 + NCF2 + NCF4.
110591514 [CYBA] activates Hydrogen peroxide/Superoxide.
Hydrogen peroxide/Superoxide indirectly activates NFKB1/RELA.
NFKB1/RELA induces expression of CCL5, CCL3L3/110593295 [CCL3], 110591461 [CXCL1_2_3]/110591463 [CXCL1_2_3]/110591473 [CXCL1_2_3], IL12A/IL12B, NLRP3, IL18 and OLR1.
MYD88 activates the complex of IRAK1 + TRAF6 + IRAK4.
Calcium cation activates CAMK2D group (CAMK2D, CAMK2A, CAMK2G, CAMK2B).
CAMK2D group indirectly activates Hydrogen peroxide.
TRAF6 activates the complex of MAP3K7 + TAB1 + TAB2.
The complex of MAP3K7 + TAB1 + TAB2 activates CHUK/IKBKB/IKBKG by phosphorylation.
NFKBIA dissociates from NFKB1/RELA.
HSPA5 inhibits ATF6, EIF2AK3 and ERN1.
ERN1 activates TRAF2.
TRAF2 activates MAP3K7, MAP3K5 and XBP1.
MAP3K5 activates MAPK9/MAPK8/MAPK10 by phosphorylation.
MAP3K7 indirectly activates NFKB1/RELA.
EIF2AK3 activates EIF2S1.
EIF2S1 activates ATF4.
ATF4 induces expression of DDIT3.
DDIT3 induces expression of ERO1A.
ERO1A indirectly activates ITPR1.
NLRP3 binds 110589905 [PYCARD].
VLDLR activates PIK3CB group.
Phosphatidylinositol-3,4,5-trisphosphate activates PDPK1 and PLCB3 group (PLCB3, PLCB1, PLCB4, PLCB2, PLCG1).
PLCB3 group activates D-myo-Inositol 1,4,5-trisphosphate.
PDPK1 activates AKT1/AKT3/AKT2.
AKT1/AKT3/AKT2 inhibits GSK3B by phosphorylation.
GSK3B inhibits NFATC1/NFATC2/NFATC3 by phosphorylation.
Calcium cation binds CALM1 group (CALM1, CALM3, CALML6, CALML4, CALML5, CALM2, 110580773 [CALM], 110586587 [CALM], 110592076 [CALM], 110592156 [CALM], 110592210 [CALM]).
CALM1 group activates PPP3CA group (PPP3CA, PPP3CC, PPP3CB, PPP3R2, PPP3R1).
PPP3CA group activates NFATC1/NFATC2/NFATC3 by dephosphorylation.
TNF activates TNFRSF1A.
TNFRSF1A indirectly activates CASP8.
CASP8 activates BID, CASP6, CASP3 and CASP7.
FASLG activates FAS.
FAS indirectly activates CASP8.
OLR1 indirectly inhibits BCL2.
OLR1 indirectly induces expression of BAX.
BCL2 inhibits BAX.
110575385 [CYC] group (110575385 [CYC], 110579961 [CYC], 110592054 [CYC], 110594255 [CYC]) activates CASP9.
CASP9 activates CASP6, CASP3 and CASP7.

## Genes
PIK3CB (110570825): phosphatidylinositol 4,5-bisphosphate 3-kinase catalytic subunit beta isoform [K00922; EC 2.7.1.153]
PIK3CD (110575119): phosphatidylinositol 4,5-bisphosphate 3-kinase catalytic subunit delta isoform isoform X1 [K00922; EC 2.7.1.153]
PIK3CA (110582352): phosphatidylinositol 4,5-bisphosphate 3-kinase catalytic subunit alpha isoform [K00922; EC 2.7.1.153]
PLCG1 (110579324): LOW QUALITY PROTEIN: 1-phosphatidylinositol 4,5-bisphosphate phosphodiesterase gamma-1 [K01116; EC 3.1.4.11]
110586166: stromelysin-1 [K01394; EC 3.4.24.17]
MMP9 (110579532): matrix metalloproteinase-9 isoform X1 [K01403; EC 3.4.24.35]
BAD (110575945): bcl2-associated agonist of cell death isoform X1 [K02158]
BAX (110572854): apoptosis regulator BAX isoform X3 [K02159]
BCL2 (110577152): apoptosis regulator Bcl-2 isoform X1 [K02161]
CALM1 (110571658): calmodulin-1 [K02183]
CALM3 (110572919): calmodulin-3 [K02183]
CALML6 (110575336): calmodulin-like protein 6 [K02183]
110580773: calmodulin-A-like [K02183]
CALML4 (110583920): LOW QUALITY PROTEIN: calmodulin-like protein 4 [K02183]
CALML5 (110586535): calmodulin-like protein 5 [K02183]
110586587: calmodulin-like protein 3 [K02183]
CALM2 (110590483): calmodulin-2 isoform X1 [K02183]
110592076: calmodulin-1-like [K02183]
110592156: calmodulin-like [K02183]
110592210: calmodulin-1-like [K02183]
CASP3 (110584089): caspase-3 isoform X1 [K02187; EC 3.4.22.56]
NFKB1 (110572155): nuclear factor NF-kappa-B p105 subunit isoform X1 [K02580]
PIK3R2 (110574558): phosphatidylinositol 3-kinase regulatory subunit beta isoform X1 [K02649]
110575009: phosphoinositide-3-kinase regulatory subunit alpha/beta/delta [K02649]
PIK3R1 (110591287): phosphatidylinositol 3-kinase regulatory subunit alpha isoform X1 [K02649]
PRKCA (110570410): protein kinase C alpha type [K02677; EC 2.7.11.13]
HRAS (110582206): GTPase HRas isoform X1 [K02833]
123323805: GTPase HRas-like [K02833]
GSK3B (110582720): glycogen synthase kinase-3 beta isoform X1 [K03083; EC 2.7.11.26]
TNF (110586713): tumor necrosis factor [K03156]
TNFRSF1A (110580878): tumor necrosis factor receptor superfamily member 1A [K03158]
CD40 (110579528): tumor necrosis factor receptor superfamily member 5 isoform X1 [K03160]
CD40LG (110575677): CD40 ligand [K03161]
TRAF2 (110581233): TNF receptor-associated factor 2 isoform X1 [K03173; EC 2.3.2.27]
TRAF3 (110571685): TNF receptor-associated factor 3 isoform X1 [K03174]
TRAF6 (110576276): TNF receptor-associated factor 6 [K03175; EC 2.3.2.27]
EIF2S1 (110571604): translation initiation factor 2 subunit 1 [K03237]
110574245: LOW QUALITY PROTEIN: heat shock cognate 71 kDa protein-like [K03283]
HSPA8 (110586368): heat shock cognate 71 kDa protein isoform X1 [K03283]
110586650: LOW QUALITY PROTEIN: heat shock cognate 71 kDa protein-like [K03283]
110586849: heat shock 70 kDa protein 1 [K03283]
110586850: heat shock 70 kDa protein 1 [K03283]
110586857: heat shock 70 kDa protein 1-like [K03283]
HSPA6 (110588176): LOW QUALITY PROTEIN: heat shock 70 kDa protein 6 [K03283]
HSPD1 (110591945): 60 kDa heat shock protein, mitochondrial [K04077; EC 5.6.1.7]
HSP90AA1 (110571680): heat shock protein HSP 90-alpha isoform X2 [K04079]
110578653: LOW QUALITY PROTEIN: heat shock protein HSP 90-beta-like [K04079]
HSP90AB1 (110581943): heat shock protein HSP 90-beta isoform X1 [K04079]
PPP3CA (110572137): serine/threonine-protein phosphatase 2B catalytic subunit alpha isoform isoform X1 [K04348; EC 3.1.3.16]
PPP3CC (110588665): serine/threonine-protein phosphatase 2B catalytic subunit gamma isoform isoform X1 [K04348; EC 3.1.3.16]
PPP3CB (110589703): serine/threonine-protein phosphatase 2B catalytic subunit beta isoform isoform X1 [K04348; EC 3.1.3.16]
RAP1A (110580572): ras-related protein Rap-1A [K04353]
MAPK1 (110578336): mitogen-activated protein kinase 1 isoform X1 [K04371; EC 2.7.11.24]
MAPK3 (110589825): mitogen-activated protein kinase 3 [K04371; EC 2.7.11.24]
ATF4 (110578169): cyclic AMP-dependent transcription factor ATF-4 [K04374]
FOS (110571456): proto-oncogene c-Fos [K04379]
FASLG (110574012): tumor necrosis factor ligand superfamily member 6 isoform X1 [K04389]
FAS (110585971): tumor necrosis factor receptor superfamily member 6 [K04390]
CD14 (110591020): monocyte differentiation antigen CD14 [K04391]
RAC1 (110571993): ras-related C3 botulinum toxin substrate 1 isoform X1 [K04392]
110572663: LOW QUALITY PROTEIN: ras-related C3 botulinum toxin substrate 1-like [K04392]
CDC42 (110575167): cell division control protein 42 homolog isoform X1 [K04393]
110577050: cell division control protein 42 homolog [K04393]
123325993: cell division control protein 42 homolog [K04393]
CASP6 (110575514): caspase 6 [K04396; EC 3.4.22.59]
CASP7 (110589219): caspase-7 isoform X1 [K04397; EC 3.4.22.60]
CASP8 (110592166): caspase-8 [K04398; EC 3.4.22.61]
CASP9 (110574689): caspase-9 isoform X2 [K04399; EC 3.4.22.62]
TAB1 (110577941): TGF-beta-activated kinase 1 and MAP3K7-binding protein 1 [K04403]
TAB2 (110583336): TGF-beta-activated kinase 1 and MAP3K7-binding protein 2 [K04404]
MAP3K5 (110583064): mitogen-activated protein kinase kinase kinase 5 [K04426; EC 2.7.11.25]
MAP3K7 (110583654): mitogen-activated protein kinase kinase kinase 7 isoform X2 [K04427; EC 2.7.11.25]
MAP2K4 (110584510): dual specificity mitogen-activated protein kinase kinase 4 isoform X2 [K04430; EC 2.7.12.2]
MAP2K7 (110593849): dual specificity mitogen-activated protein kinase kinase 7 isoform X1 [K04431; EC 2.7.12.2]
MAP2K3 (110584435): dual specificity mitogen-activated protein kinase kinase 3 [K04432; EC 2.7.12.2]
MAP2K6 (110570428): dual specificity mitogen-activated protein kinase kinase 6 [K04433; EC 2.7.12.2]
MAPK9 (110580283): LOW QUALITY PROTEIN: mitogen-activated protein kinase 9 [K04440; EC 2.7.11.24]
MAPK8 (110589690): mitogen-activated protein kinase 8 isoform X1 [K04440; EC 2.7.11.24]
MAPK10 (110591392): mitogen-activated protein kinase 10 isoform X1 [K04440; EC 2.7.11.24]
MAPK13 (110575614): mitogen-activated protein kinase 13 isoform X1 [K04441; EC 2.7.11.24]
MAPK14 (110575674): mitogen-activated protein kinase 14 isoform X1 [K04441; EC 2.7.11.24]
MAPK12 (110578302): mitogen-activated protein kinase 12 isoform X1 [K04441; EC 2.7.11.24]
MAPK11 (110578303): mitogen-activated protein kinase 11 isoform X1 [K04441; EC 2.7.11.24]
NFATC1 (110576910): nuclear factor of activated T-cells, cytoplasmic 1 isoform X1 [K04446]
JAK2 (110584421): tyrosine-protein kinase JAK2 isoform X1 [K04447; EC 2.7.10.2]
JUN (110575086): transcription factor AP-1 isoform X1 [K04448]
TP53 (110584444): cellular tumor antigen p53 [K04451]
DDIT3 (110577775): DNA damage-inducible transcript 3 protein [K04452]
AKT1 (110571694): RAC-alpha serine/threonine-protein kinase [K04456; EC 2.7.11.1]
AKT3 (110574156): RAC-gamma serine/threonine-protein kinase [K04456; EC 2.7.11.1]
AKT2 (110590250): RAC-beta serine/threonine-protein kinase [K04456; EC 2.7.11.1]
CHUK (110589216): inhibitor of nuclear factor kappa-B kinase subunit alpha [K04467; EC 2.7.11.10]
110571294: LOW QUALITY PROTEIN: transforming protein RhoA-like [K04513]
RHOA (110577553): transforming protein RhoA [K04513]
CAMK2D (110575536): calcium/calmodulin-dependent protein kinase type II subunit delta isoform X4 [K04515; EC 2.7.11.17]
CAMK2A (110586778): calcium/calmodulin-dependent protein kinase type II subunit alpha [K04515; EC 2.7.11.17]
CAMK2G (110589302): calcium/calmodulin-dependent protein kinase type II subunit gamma isoform X1 [K04515; EC 2.7.11.17]
CAMK2B (110592665): calcium/calmodulin-dependent protein kinase type II subunit beta [K04515; EC 2.7.11.17]
IL1B (110587160): interleukin-1 beta [K04519]
SOD2 (110583031): superoxide dismutase [Mn], mitochondrial [K04564; EC 1.15.1.1]
BCL2L1 (110579449): bcl-2-like protein 1 isoform X1 [K04570]
STAT3 (110573316): signal transducer and activator of transcription 3 isoform X5 [K04692]
TNFSF10 (110591656): tumor necrosis factor ligand superfamily member 10 isoform X2 [K04721]
BID (110580739): BH3-interacting domain death agonist isoform X1 [K04726]
MYD88 (110569660): myeloid differentiation primary response protein MyD88 isoform X2 [K04729]
IRAK1 (110574588): interleukin-1 receptor-associated kinase 1 isoform X1 [K04730; EC 2.7.11.1]
IRAK4 (110593539): interleukin-1 receptor-associated kinase 4 [K04733; EC 2.7.11.1]
NFKBIA (110585142): NF-kappa-B inhibitor alpha isoform X2 [K04734]
RELA (110575986): transcription factor p65 [K04735]
ITPR1 (110584934): inositol 1,4,5-trisphosphate receptor type 1 isoform X1 [K04958]
LBP (110579605): lipopolysaccharide-binding protein [K05399]
LY96 (110578928): lymphocyte antigen 96 isoform X1 [K05400]
TIRAP (110586242): toll/interleukin-1 receptor domain-containing adapter protein [K05403]
IL6 (110580018): interleukin-6 isoform X1 [K05405]
IL12A (110591738): interleukin-12 subunit alpha [K05406]
CCL3L3 (110593029): C-C motif chemokine 3-like 1 [K05408]
110593295: regakine-1-like [K05408]
TICAM2 (110591310): TRIF-related adaptor molecule [K05409]
TBK1 (110570585): serine/threonine-protein kinase TBK1 isoform X2 [K05410; EC 2.7.11.10]
IRF3 (110572882): interferon regulatory factor 3 isoform X1 [K05411]
110587126: interferon alpha [K05414]
110587131: interferon alpha [K05414]
123326492: interferon alpha [K05414]
123326498: interferon alpha [K05414]
IFNB1 (110587130): interferon beta [K05415]
IL12B (110587628): interleukin-12 subunit beta [K05425]
IL18 (110586386): interleukin-18 isoform X1 [K05482]
110591461: C-X-C motif chemokine 1/2/3 [K05505]
110591463: C-X-C motif chemokine 1/2/3 [K05505]
110591473: C-X-C motif chemokine 1/2/3 [K05505]
NFE2L2 (110592399): nuclear factor erythroid 2-related factor 2 isoform X1 [K05638]
110581396: ATP-binding cassette, subfamily A (ABC1), member 1 [K05641]
ABCG1 (110571118): ATP-binding cassette, subfamily G (WHITE), member 1 [K05679]
SRC (110579592): proto-oncogene tyrosine-protein kinase Src [K05704; EC 2.7.10.2]
PTK2 (110579255): focal adhesion kinase 1 isoform X6 [K05725; EC 2.7.10.2]
VAV3 (110580662): guanine nucleotide exchange factor VAV3 [K05730]
VAV2 (110581631): guanine nucleotide exchange factor VAV2 [K05730]
VAV1 (110594122): proto-oncogene vav isoform X1 [K05730]
TICAM1 (110593848): TIR domain-containing adapter molecule 1 isoform X1 [K05842]
LYN (110579039): tyrosine-protein kinase Lyn isoform X1 [K05854; EC 2.7.10.2]
PLCB3 (110575943): 1-phosphatidylinositol 4,5-bisphosphate phosphodiesterase beta-3 isoform X1 [K05858; EC 3.1.4.11]
PLCB1 (110579316): 1-phosphatidylinositol 4,5-bisphosphate phosphodiesterase beta-1 [K05858; EC 3.1.4.11]
PLCB4 (110579349): 1-phosphatidylinositol 4,5-bisphosphate phosphodiesterase beta-4 isoform X1 [K05858; EC 3.1.4.11]
PLCB2 (110585213): 1-phosphatidylinositol 4,5-bisphosphate phosphodiesterase beta-2 isoform X1 [K05858; EC 3.1.4.11]
CD36 (110579831): platelet glycoprotein 4 [K06259]
PPP3R2 (110581497): calcineurin subunit B type 2 [K06268]
PPP3R1 (110588763): calcineurin subunit B type 1 [K06268]
PDPK1 (110587808): 3-phosphoinositide-dependent protein kinase 1 [K06276; EC 2.7.11.1]
ICAM1 (110593812): intercellular adhesion molecule 1 [K06490]
SELE (110574028): E-selectin [K06494]
SELP (110574030): P-selectin [K06496]
VCAM1 (110580623): vascular cell adhesion protein 1 [K06527]
IKBKB (110573165): inhibitor of nuclear factor kappa-B kinase subunit beta [K07209; EC 2.7.11.10]
IKBKG (110574194): NF-kappa-B essential modulator [K07210]
IKBKE (110577285): inhibitor of nuclear factor kappa-B kinase subunit epsilon isoform X1 [K07211; EC 2.7.11.10]
110583893: cytochrome P450 1A1 [K07408; EC 1.14.14.1]
110571781: cytochrome P450 2J2 [K07418; EC 1.14.14.1, 1.14.14.73, 1.14.14.74, 1.14.14.75]
KRAS (110580861): GTPase KRas isoform X1 [K07827]
NRAS (110580342): GTPase NRas [K07828]
RAP1B (110570611): ras-related protein Rap-1b [K07836]
NOX1 (110575672): NADPH oxidase 1 [K08008]
110591514: cytochrome b-245, alpha polypeptide [K08009]
NCF2 (110574118): neutrophil cytosol factor 2 isoform X1 [K08010]
NCF1 (110589761): neutrophil cytosol factor 1 isoform X1 [K08011]
NCF4 (110578106): neutrophil cytosol factor 4 [K08012]
RXRA (110581628): retinoic acid receptor RXR-alpha [K08524]
RXRB (110575658): retinoic acid receptor RXR-beta isoform X2 [K08525]
RXRG (110588134): retinoic acid receptor RXR-gamma [K08526]
PPARG (110585024): peroxisome proliferator-activated receptor gamma isoform X2 [K08530]
110575385: cytochrome c [K08738]
110579961: cytochrome c [K08738]
110592054: cytochrome c [K08738]
110594255: cytochrome c [K08738]
APOA1 (110586240): apolipoprotein A-I [K08757]
APOA4 (110586321): apolipoprotein A-IV [K08760]
OLR1 (110580962): oxidised low-density lipoprotein receptor 1 [K08763]
ERN1 (110570364): serine/threonine-protein kinase/endoribonuclease IRE1 [K08852; EC 2.7.11.1, 3.1.26.-]
EIF2AK3 (110587178): eukaryotic translation initiation factor 2-alpha kinase 3 [K08860; EC 2.7.11.1]
XBP1 (110592433): X box-binding protein 1 [K09027]
ATF6 (110588174): cyclic AMP-dependent transcription factor ATF-6 alpha [K09054]
POU2F1 (110574046): POU domain transcription factor, class 2 [K09364]
POU2F2 (110582278): POU domain transcription factor, class 2 [K09364]
POU2F3 (110586137): POU domain transcription factor, class 2 [K09364]
IRF7 (110582214): interferon regulatory factor 7 [K09447]
HSP90B1 (110577902): LOW QUALITY PROTEIN: endoplasmin [K09487]
HSPA4 (110591150): heat shock 70kDa protein 4 [K09489]
HSPA5 (110581833): endoplasmic reticulum chaperone BiP isoform X1 [K09490; EC 5.6.1.10]
CXCL8 (110591342): interleukin-8 [K10030]
110588386: LOW QUALITY PROTEIN: toll-like receptor 2 [K10159]
TLR2 (110588474): toll-like receptor 2 [K10159]
TLR4 (110581529): toll-like receptor 4 [K10160]
TLR6 (110590829): toll-like receptor 6 [K10169]
MIB2 (110574602): E3 ubiquitin-protein ligase mind-bomb [K10645; EC 2.3.2.27]
MIB1 (110577021): E3 ubiquitin-protein ligase mind-bomb [K10645; EC 2.3.2.27]
ERO1A (110590573): ERO1-like protein alpha [K10950; EC 1.8.4.-]
ARHGEF1 (110582277): rho guanine nucleotide exchange factor 1 isoform X1 [K12330]
LDLR (110593753): low-density lipoprotein receptor [K12473]
CCL5 (110593073): C-C motif chemokine 5 [K12499]
TANK (110592370): TRAF family member-associated NF-kappa-B activator isoform X1 [K12650]
110589905: apoptosis-associated speck-like protein containing a CARD [K12799]
NLRP3 (110580236): NACHT, LRR and PYD domains-containing protein 3 [K12800]
NOS3 (110582947): nitric oxide synthase, endothelial isoform X1 [K13242; EC 1.14.13.39]
APOB (110587169): apolipoprotein B-100 [K14462]
110592974: C-C motif chemokine 2 [K14624]
NFATC2 (110576691): nuclear factor of activated T-cells, cytoplasmic 2 [K17332]
NFATC3 (110594240): nuclear factor of activated T-cells, cytoplasmic 3 isoform X1 [K17333]
ROCK2 (110587399): rho-associated protein kinase 2 [K17388; EC 2.7.11.39]
AGER (110586748): LOW QUALITY PROTEIN: advanced glycosylation end product-specific receptor [K19722]
VLDLR (110584285): very low-density lipoprotein receptor [K20053]
CYBB (110573186): NADPH oxidase 2 [K21421; EC 1.-.-.-]
HSPA2 (110590502): heat shock-related 70 kDa protein 2 [K26598]
